One subsystem of EMBL GEMs Streptomyces roseoverticillatus NRRL B 3500, a genome-scale metabolic model of Streptomyces roseoverticillatus NRRL B 3500: 12 reactions and 24 genes.
The model file names no subsystems; reactions are grouped by the subsystem or pathway that their identifiers have in BiGG, VMH, KEGG or MetaCyc, so a group may be only a fragment of its pathway.

1. Oxoglutarate dehydrogenase (dihydrolipoamide S-succinyltransferase), EC 2.3.1.61
   CoA + S Succinyldihydrolipoamide -> Succinyl-CoA + Dihydrolipoamide  (cytosol)
   Genes: WP_030364619.1 or WP_030366906.1

2. Succinyl-CoA synthetase (ADP-forming), EC 6.2.1.5
   ATP + CoA + Succinate <-> ADP + Phosphate + Succinyl-CoA  (cytosol)
   Genes: WP_030368188.1 and WP_030368189.1

3. Fumarate reductase
   Fumarate + Menaquinol 8 -> Menaquinone 8 + Succinate  (cytosol)
   Genes: (WP_030366119.1 and WP_030368229.1 and WP_030368230.1 and WP_043190173.1) or (WP_030366120.1 and WP_030368229.1 and WP_030368230.1 and WP_043190173.1) or (WP_030368228.1 and WP_030368229.1 and WP_030368230.1 and WP_043190173.1)

4. Fumarate reductase, EC 1.3.99.1
   2-Demethylmenaquinol 8 + Fumarate -> 2-Demethylmenaquinone 8 + Succinate  (cytosol)
   Genes: (WP_030366119.1 and WP_030368229.1 and WP_030368230.1 and WP_043190173.1) or (WP_030366120.1 and WP_030368229.1 and WP_030368230.1 and WP_043190173.1) or (WP_030368228.1 and WP_030368229.1 and WP_030368230.1 and WP_043190173.1)

5. Fumarase, EC 4.2.1.2
   Fumarate + H2O <-> L-Malate  (cytosol)
   Genes: WP_030367532.1 or WP_030367534.1

6. Malate dehydrogenase, EC 1.1.1.37
   L-Malate + NAD+ <-> H+ + NADH + Oxaloacetate  (cytosol)
   Genes: WP_030368199.1 or WP_052393045.1

7. Citrate synthase, EC 2.3.3.3
   Acetyl-CoA + H2O + Oxaloacetate -> Citrate + CoA + H+  (cytosol)
   Genes: WP_030368631.1 or WP_030368632.1 or WP_030369081.1 or WP_030369792.1

8. Aconitase, EC 4.2.1.3
   Citrate <-> Isocitrate  (cytosol)
   Genes: WP_030365966.1

9. Isocitrate dehydrogenase (NADP), EC 1.1.1.42
   Isocitrate + NADP+ <-> 2-Oxoglutarate + CO2 + NADPH  (cytosol)
   Genes: WP_030368197.1 or WP_030369850.1

10. 2 oxoglutarate decarboxylase, EC 4.1.1.71
   2-Oxoglutarate + H+ -> CO2 + Succinic semialdehyde  (cytosol)
   Genes: WP_030366309.1

11. Citrate lyase, EC 4.1.3.6
   Citrate -> Acetate + Oxaloacetate  (cytosol)
   Genes: WP_030365387.1

12. Succinate dehydrogenase, EC 1.3.5.1
   FADH2 + Fumarate -> FAD + Succinate  (cytosol)
   Genes: WP_030365979.1 or (WP_030366119.1 and WP_030368229.1 and WP_030368230.1 and WP_043190173.1) or (WP_030366120.1 and WP_030368229.1 and WP_030368230.1 and WP_043190173.1) or (WP_030368228.1 and WP_030368229.1 and WP_030368230.1 and WP_043190173.1)

Subsystem: Citric Acid Cycle